# Do016190.1 targets (part 2 of 2)

Organism: Dichanthelium oligosanthes
Source: PlantRegMap
Method: promoter motif matches that lie in conserved elements or pass the FunTFBS conservation filter

Targets with a motif in a conserved element, continued:
Do009697.1, Do009698.1, Do009714.1, Do009718.1, Do009728.1, Do009729.1, Do009735.1, Do009746.1, Do009748.1, Do009767.1, Do009774.1, Do009776.1, Do009784.1, Do009792.1, Do009794.1, Do009837.1, Do009841.1, Do009842.1, Do009843.1, Do009851.1, Do009857.1, Do009858.1, Do009864.1, Do009876.1, Do009891.1,
Do009907.1, Do009914.1, Do009931.1, Do009932.1, Do009934.1, Do009941.1, Do009944.1, Do009961.1, Do009963.1, Do009967.1, Do010006.1, Do010023.1, Do010029.1, Do010033.1, Do010058.1, Do010066.1, Do010068.1, Do010073.1, Do010078.1, Do010086.1, Do010092.1, Do010103.1, Do010104.1, Do010106.1, Do010113.1,
Do010132.1, Do010136.1, Do010142.1, Do010147.1, Do010153.1, Do010154.1, Do010155.1, Do010165.1, Do010178.1, Do010186.1, Do010189.1, Do010191.1, Do010216.1, Do010217.1, Do010218.1, Do010221.1, Do010230.1, Do010233.1, Do010236.1, Do010243.1, Do010248.1, Do010253.1, Do010261.1, Do010268.1, Do010279.1,
Do010286.1, Do010311.1, Do010329.1, Do010345.1, Do010346.1, Do010350.1, Do010375.1, Do010386.1, Do010390.1, Do010393.1, Do010428.1, Do010437.1, Do010444.1, Do010445.1, Do010446.1, Do010455.1, Do010457.1, Do010458.1, Do010459.1, Do010469.1, Do010475.1, Do010477.1, Do010483.1, Do010485.1, Do010493.1,
Do010501.1, Do010505.1, Do010509.1, Do010512.1, Do010520.1, Do010521.1, Do010524.1, Do010546.1, Do010552.1, Do010553.1, Do010557.1, Do010561.1, Do010575.1, Do010579.1, Do010582.1, Do010592.1, Do010646.1, Do010647.1, Do010655.1, Do010659.1, Do010662.1, Do010671.1, Do010676.1, Do010677.1, Do010686.1,
Do010688.1, Do010700.1, Do010703.1, Do010710.1, Do010715.1, Do010728.1, Do010735.1, Do010737.1, Do010744.1, Do010760.1, Do010770.1, Do010777.1, Do010792.1, Do010793.1, Do010812.1, Do010815.1, Do010837.1, Do010839.1, Do010849.1, Do010852.1, Do010856.1, Do010873.1, Do010879.1, Do010897.1, Do010898.1,
Do010915.1, Do010926.1, Do010929.1, Do010935.1, Do010946.1, Do010949.1, Do010967.1, Do010972.1, Do010984.1, Do010991.1, Do010999.1, Do011000.1, Do011010.1, Do011019.1, Do011021.1, Do011031.1, Do011035.1, Do011043.1, Do011052.1, Do011066.1, Do011077.1, Do011081.1, Do011099.1, Do011113.1, Do011130.1,
Do011134.1, Do011148.1, Do011150.1, Do011159.1, Do011167.1, Do011174.1, Do011175.1, Do011176.1, Do011180.1, Do011183.1, Do011202.1, Do011204.1, Do011206.1, Do011208.1, Do011209.1, Do011218.1, Do011237.1, Do011252.1, Do011254.1, Do011256.1, Do011259.1, Do011265.1, Do011281.1, Do011285.1, Do011291.1,
Do011292.1, Do011294.1, Do011297.1, Do011303.1, Do011306.1, Do011309.1, Do011310.1, Do011316.1, Do011332.1, Do011335.1, Do011343.1, Do011346.1, Do011358.1, Do011361.1, Do011369.1, Do011375.1, Do011383.1, Do011391.1, Do011399.1, Do011401.1, Do011406.1, Do011409.1, Do011410.1, Do011411.1, Do011414.1,
Do011428.1, Do011430.1, Do011440.1, Do011468.1, Do011475.1, Do011482.1, Do011494.1, Do011497.1, Do011504.1, Do011509.1, Do011512.1, Do011519.1, Do011520.1, Do011526.1, Do011538.1, Do011544.1, Do011545.1, Do011546.1, Do011547.1, Do011562.1, Do011564.1, Do011573.1, Do011579.1, Do011581.1, Do011588.1,
Do011590.1, Do011595.1, Do011597.1, Do011609.1, Do011619.1, Do011623.1, Do011629.1, Do011635.1, Do011638.1, Do011667.1, Do011673.1, Do011683.1, Do011692.1, Do011695.1, Do011709.1, Do011722.1, Do011723.1, Do011730.1, Do011731.1, Do011733.1, Do011735.1, Do011736.1, Do011738.1, Do011743.1, Do011746.1,
Do011752.1, Do011754.1, Do011755.1, Do011757.1, Do011764.1, Do011770.1, Do011781.1, Do011791.1, Do011815.1, Do011828.1, Do011832.1, Do011833.1, Do011836.1, Do011856.1, Do011868.1, Do011877.1, Do011879.1, Do011881.1, Do011890.1, Do011893.1, Do011902.1, Do011906.1, Do011918.1, Do011921.1, Do011922.1,
Do011930.1, Do011944.1, Do011961.1, Do011979.1, Do011988.1, Do011992.1, Do011995.1, Do012034.1, Do012047.1, Do012065.1, Do012084.1, Do012085.1, Do012089.1, Do012094.1, Do012101.1, Do012116.1, Do012118.1, Do012126.1, Do012130.1, Do012138.1, Do012143.1, Do012145.1, Do012151.1, Do012158.1, Do012167.1,
Do012168.1, Do012170.1, Do012187.1, Do012190.1, Do012203.1, Do012214.1, Do012220.1, Do012231.1, Do012236.1, Do012237.1, Do012240.1, Do012250.1, Do012260.1, Do012261.1, Do012268.1, Do012282.1, Do012284.1, Do012288.1, Do012289.1, Do012292.1, Do012307.1, Do012313.1, Do012318.1, Do012321.1, Do012329.1,
Do012362.1, Do012369.1, Do012381.1, Do012387.1, Do012399.1, Do012404.1, Do012418.1, Do012430.1, Do012434.1, Do012439.1, Do012451.1, Do012454.1, Do012457.1, Do012459.1, Do012460.1, Do012467.1, Do012471.1, Do012474.1, Do012483.1, Do012484.1, Do012490.1, Do012507.1, Do012511.1, Do012516.1, Do012521.1,
Do012529.1, Do012533.1, Do012540.1, Do012544.1, Do012549.1, Do012554.1, Do012558.1, Do012588.1, Do012596.1, Do012601.1, Do012617.1, Do012621.1, Do012628.1, Do012630.1, Do012635.1, Do012636.1, Do012640.1, Do012642.1, Do012656.1, Do012696.1, Do012700.1, Do012705.1, Do012735.1, Do012736.1, Do012745.1,
Do012748.1, Do012754.1, Do012780.1, Do012792.1, Do012796.1, Do012827.1, Do012830.1, Do012842.1, Do012847.1, Do012857.1, Do012860.1, Do012862.1, Do012867.1, Do012872.1, Do012885.1, Do012896.1, Do012913.1, Do012917.1, Do012925.1, Do012934.1, Do012936.1, Do012942.1, Do012954.1, Do012960.1, Do012968.1,
Do012972.1, Do012990.1, Do012991.1, Do012992.1, Do013006.1, Do013012.1, Do013013.1, Do013016.1, Do013018.1, Do013020.1, Do013026.1, Do013027.1, Do013028.1, Do013051.1, Do013058.1, Do013059.1, Do013060.1, Do013065.1, Do013083.1, Do013109.1, Do013114.1, Do013120.1, Do013121.1, Do013124.1, Do013134.1,
Do013135.1, Do013136.1, Do013140.1, Do013144.1, Do013151.1, Do013165.1, Do013170.1, Do013181.1, Do013198.1, Do013217.1, Do013253.1, Do013258.1, Do013260.1, Do013265.1, Do013268.1, Do013284.1, Do013297.1, Do013308.1, Do013310.1, Do013324.1, Do013329.1, Do013334.1, Do013338.1, Do013347.1, Do013384.1,
Do013386.1, Do013395.1, Do013399.1, Do013402.1, Do013418.1, Do013423.1, Do013429.1, Do013436.1, Do013444.1, Do013448.1, Do013449.1, Do013451.1, Do013454.1, Do013464.1, Do013466.1, Do013467.1, Do013475.1, Do013477.1, Do013479.1, Do013480.1, Do013504.1, Do013522.1, Do013535.1, Do013538.1, Do013539.1,
Do013547.1, Do013561.1, Do013564.1, Do013568.1, Do013582.1, Do013602.1, Do013622.1, Do013632.1, Do013637.1, Do013648.1, Do013649.1, Do013652.1, Do013688.1, Do013701.1, Do013717.1, Do013720.1, Do013734.1, Do013745.1, Do013761.1, Do013762.1, Do013767.1, Do013769.1, Do013786.1, Do013788.1, Do013790.1,
Do013828.1, Do013846.1, Do013850.1, Do013851.1, Do013857.1, Do013858.1, Do013859.1, Do013879.1, Do013885.1, Do013886.1, Do013891.1, Do013907.1, Do013923.1, Do013924.1, Do013928.1, Do013930.1, Do013935.1, Do013940.1, Do013950.1, Do013976.1, Do013990.1, Do013992.1, Do014001.1, Do014011.1, Do014023.1,
Do014026.1, Do014029.1, Do014039.1, Do014059.1, Do014067.1, Do014069.1, Do014070.1, Do014080.1, Do014083.1, Do014108.1, Do014112.1, Do014116.1, Do014131.1, Do014136.1, Do014152.1, Do014155.1, Do014157.1, Do014165.1, Do014169.1, Do014195.1, Do014201.1, Do014207.1, Do014212.1, Do014215.1, Do014225.1,
Do014230.1, Do014238.1, Do014248.1, Do014254.1, Do014259.1, Do014273.1, Do014276.1, Do014282.1, Do014295.1, Do014327.1, Do014328.1, Do014344.1, Do014355.1, Do014377.1, Do014395.1, Do014440.1, Do014441.1, Do014442.1, Do014444.1, Do014455.1, Do014456.1, Do014464.1, Do014465.1, Do014478.1, Do014484.1,
Do014494.1, Do014499.1, Do014523.1, Do014527.1, Do014533.1, Do014557.1, Do014563.1, Do014578.1, Do014616.1, Do014628.1, Do014636.1, Do014640.1, Do014652.1, Do014657.1, Do014659.1, Do014660.1, Do014661.1, Do014669.1, Do014676.1, Do014692.1, Do014694.1, Do014695.1, Do014710.1, Do014712.1, Do014717.1,
Do014737.1, Do014738.1, Do014745.1, Do014747.1, Do014753.1, Do014754.1, Do014760.1, Do014769.1, Do014774.1, Do014783.1, Do014789.1, Do014827.1, Do014834.1, Do014846.1, Do014870.1, Do014872.1, Do014880.1, Do014890.1, Do014895.1, Do014911.1, Do014917.1, Do014928.1, Do014938.1, Do014944.1, Do014973.1,
Do015006.1, Do015016.1, Do015021.1, Do015024.1, Do015025.1, Do015034.1, Do015038.1, Do015047.1, Do015054.1, Do015065.1, Do015066.1, Do015072.1, Do015084.1, Do015087.1, Do015094.1, Do015098.1, Do015111.1, Do015112.1, Do015137.1, Do015145.1, Do015147.1, Do015153.1, Do015162.1, Do015180.1, Do015181.1,
Do015187.1, Do015190.1, Do015194.1, Do015197.1, Do015203.1, Do015211.1, Do015213.1, Do015231.1, Do015233.1, Do015242.1, Do015252.1, Do015253.1, Do015255.1, Do015257.1, Do015264.1, Do015265.1, Do015267.1, Do015273.1, Do015276.1, Do015277.1, Do015286.1, Do015287.1, Do015292.1, Do015307.1, Do015323.1,
Do015324.1, Do015350.1, Do015359.1, Do015367.1, Do015369.1, Do015372.1, Do015378.1, Do015396.1, Do015400.1, Do015401.1, Do015408.1, Do015412.1, Do015423.1, Do015427.1, Do015436.1, Do015438.1, Do015441.1, Do015443.1, Do015444.1, Do015447.1, Do015460.1, Do015468.1, Do015470.1, Do015471.1, Do015478.1,
Do015505.1, Do015506.1, Do015516.1, Do015517.1, Do015521.1, Do015523.1, Do015531.1, Do015546.1, Do015548.1, Do015569.1, Do015570.1, Do015579.1, Do015586.1, Do015588.1, Do015590.1, Do015606.1, Do015616.1, Do015640.1, Do015643.1, Do015645.1, Do015646.1, Do015647.1, Do015658.1, Do015673.1, Do015681.1,
Do015691.1, Do015701.1, Do015710.1, Do015711.1, Do015735.1, Do015739.1, Do015744.1, Do015750.1, Do015752.1, Do015755.1, Do015759.1, Do015775.1, Do015781.1, Do015789.1, Do015805.1, Do015806.1, Do015821.1, Do015822.1, Do015833.1, Do015837.1, Do015850.1, Do015864.1, Do015882.1, Do015886.1, Do015899.1,
Do015904.1, Do015917.1, Do015920.1, Do015922.1, Do015949.1, Do015953.1, Do015959.1, Do015971.1, Do015977.1, Do015978.1, Do015984.1, Do015988.1, Do015990.1, Do015993.1, Do015996.1, Do015999.1, Do016003.1, Do016010.1, Do016013.1, Do016036.1, Do016037.1, Do016038.1, Do016039.1, Do016053.1, Do016066.1,
Do016079.1, Do016100.1, Do016104.1, Do016109.1, Do016129.1, Do016131.1, Do016146.1, Do016148.1, Do016162.1, Do016172.1, Do016175.1, Do016189.1, Do016213.1, Do016253.1, Do016254.1, Do016268.1, Do016279.1, Do016280.1, Do016306.1, Do016310.1, Do016311.1, Do016320.1, Do016337.1, Do016342.1, Do016348.1,
Do016353.1, Do016363.1, Do016377.1, Do016385.1, Do016386.1, Do016389.1, Do016391.1, Do016407.1, Do016409.1, Do016412.1, Do016420.1, Do016425.1, Do016429.1, Do016434.1, Do016445.1, Do016451.1, Do016459.1, Do016465.1, Do016476.1, Do016495.1, Do016515.1, Do016516.1, Do016535.1, Do016540.1, Do016541.1,
Do016545.1, Do016549.1, Do016560.1, Do016598.1, Do016599.1, Do016610.1, Do016612.1, Do016617.1, Do016620.1, Do016621.1, Do016638.1, Do016639.1, Do016640.1, Do016641.1, Do016645.1, Do016650.1, Do016651.1, Do016665.1, Do016708.1, Do016714.1, Do016718.1, Do016731.1, Do016732.1, Do016772.1, Do016773.1,
Do016778.1, Do016805.1, Do016810.1, Do016813.1, Do016830.1, Do016847.1, Do016855.1, Do016859.1, Do016878.1, Do016886.1, Do016899.1, Do016900.1, Do016918.1, Do016921.1, Do016940.1, Do016943.1, Do016968.1, Do016971.1, Do016974.1, Do016990.1, Do017022.1, Do017023.1, Do017062.1, Do017077.1, Do017085.1,
Do017086.1, Do017105.1, Do017124.1, Do017126.1, Do017127.1, Do017129.1, Do017130.1, Do017133.1, Do017134.1, Do017150.1, Do017152.1, Do017158.1, Do017201.1, Do017207.1, Do017215.1, Do017218.1, Do017227.1, Do017228.1, Do017230.1, Do017234.1, Do017260.1, Do017266.1, Do017271.1, Do017284.1, Do017286.1,
Do017292.1, Do017293.1, Do017295.1, Do017296.1, Do017299.1, Do017303.1, Do017313.1, Do017314.1, Do017320.1, Do017325.1, Do017332.1, Do017335.1, Do017341.1, Do017343.1, Do017366.1, Do017386.1, Do017390.1, Do017399.1, Do017402.1, Do017411.1, Do017418.1, Do017427.1, Do017435.1, Do017453.1, Do017472.1,
Do017476.1, Do017483.1, Do017488.1, Do017491.1, Do017505.1, Do017516.1, Do017520.1, Do017522.1, Do017542.1, Do017565.1, Do017577.1, Do017595.1, Do017609.1, Do017612.1, Do017618.1, Do017621.1, Do017637.1, Do017671.1, Do017681.1, Do017689.1, Do017690.1, Do017692.1, Do017694.1, Do017712.1, Do017714.1,
Do017717.1, Do017720.1, Do017721.1, Do017730.1, Do017737.1, Do017758.1, Do017763.1, Do017767.1, Do017782.1, Do017784.1, Do017796.1, Do017798.1, Do017813.1, Do017815.1, Do017819.1, Do017830.1, Do017834.1, Do017860.1, Do017865.1, Do017866.1, Do017871.1, Do017876.1, Do017883.1, Do017885.1, Do017889.1,
Do017892.1, Do017912.1, Do017914.1, Do017924.1, Do017926.1, Do017935.1, Do017950.1, Do017966.1, Do018003.1, Do018010.1, Do018013.1, Do018021.1, Do018022.1, Do018034.1, Do018042.1, Do018058.1, Do018068.1, Do018070.1, Do018082.1, Do018084.1, Do018087.1, Do018089.1, Do018098.1, Do018138.1, Do018140.1,
Do018141.1, Do018142.1, Do018149.1, Do018152.1, Do018156.1, Do018158.1, Do018162.1, Do018167.1, Do018196.1, Do018200.1, Do018201.1, Do018213.1, Do018216.1, Do018225.1, Do018246.1, Do018249.1, Do018253.1, Do018283.1, Do018297.1, Do018298.1, Do018318.1, Do018321.1, Do018330.1, Do018331.1, Do018335.1,
Do018351.1, Do018352.1, Do018353.1, Do018377.1, Do018392.1, Do018393.1, Do018396.1, Do018397.1, Do018428.1, Do018437.1, Do018452.1, Do018456.1, Do018482.1, Do018483.1, Do018489.1, Do018492.1, Do018498.1, Do018518.1, Do018524.1, Do018535.1, Do018555.1, Do018615.1, Do018618.1, Do018651.1, Do018653.1,
Do018671.1, Do018687.1, Do018689.1, Do018690.1, Do018696.1, Do018714.1, Do018718.1, Do018728.1, Do018729.1, Do018743.1, Do018744.1, Do018746.1, Do018757.1, Do018758.1, Do018759.1, Do018775.1, Do018788.1, Do018799.1, Do018801.1, Do018815.1, Do018823.1, Do018830.1, Do018843.1, Do018848.1, Do018851.1,
Do018869.1, Do018870.1, Do018872.1, Do018874.1, Do018886.1, Do018903.1, Do018928.1, Do018932.1, Do018933.1, Do018935.1, Do018948.1, Do018966.1, Do018974.1, Do018982.1, Do018993.1, Do019010.1, Do019011.1, Do019012.1, Do019018.1, Do019019.1, Do019022.1, Do019024.1, Do019026.1, Do019034.1, Do019035.1,
Do019039.1, Do019067.1, Do019073.1, Do019079.1, Do019092.1, Do019100.1, Do019135.1, Do019136.1, Do019147.1, Do019155.1, Do019158.1, Do019159.1, Do019169.1, Do019179.1, Do019182.1, Do019188.1, Do019194.1, Do019220.1, Do019221.1, Do019233.1, Do019248.1, Do019257.1, Do019262.1, Do019263.1, Do019276.1,
Do019277.1, Do019289.1, Do019293.1, Do019294.1, Do019298.1, Do019303.1, Do019307.1, Do019324.1, Do019331.1, Do019338.1, Do019380.1, Do019386.1, Do019389.1, Do019405.1, Do019406.1, Do019408.1, Do019410.1, Do019411.1, Do019415.1, Do019461.1, Do019465.1, Do019466.1, Do019478.1, Do019482.1, Do019491.1,
Do019499.1, Do019503.1, Do019504.1, Do019522.1, Do019526.1, Do019534.1, Do019540.1, Do019546.1, Do019562.1, Do019567.1, Do019573.1, Do019588.1, Do019609.1, Do019621.1, Do019632.1, Do019650.1, Do019670.1, Do019694.1, Do019696.1, Do019704.1, Do019707.1, Do019709.1, Do019712.1, Do019745.1, Do019754.1,
Do019765.1, Do019766.1, Do019788.1, Do019815.1, Do019831.1, Do019832.1, Do019836.1, Do019837.1, Do019840.1, Do019841.1, Do019844.1, Do019863.1, Do019865.1, Do019873.1, Do019878.1, Do019881.1, Do019889.1, Do019894.1, Do019899.1, Do019900.1, Do019902.1, Do019911.1, Do019924.1, Do019933.1, Do019975.1,
Do020020.1, Do020029.1, Do020061.1, Do020074.1, Do020077.1, Do020093.1, Do020094.1, Do020101.1, Do020105.1, Do020110.1, Do020131.1, Do020142.1, Do020145.1, Do020148.1, Do020157.1, Do020161.1, Do020170.1, Do020171.1, Do020189.1, Do020194.1, Do020201.1, Do020211.1, Do020237.1, Do020248.1, Do020253.1,
Do020257.1, Do020259.1, Do020267.1, Do020274.1, Do020294.1, Do020337.1, Do020345.1, Do020358.1, Do020366.1, Do020368.1, Do020371.1, Do020387.1, Do020399.1, Do020402.1, Do020404.1, Do020405.1, Do020409.1, Do020452.1, Do020457.1, Do020467.1, Do020471.1, Do020484.1, Do020496.1, Do020511.1, Do020514.1,
Do020523.1, Do020540.1, Do020541.1, Do020543.1, Do020544.1, Do020550.1, Do020579.1, Do020580.1, Do020585.1, Do020593.1, Do020601.1, Do020603.1, Do020607.1, Do020608.1, Do020609.1, Do020617.1, Do020633.1, Do020659.1, Do020663.1, Do020675.1, Do020679.1, Do020709.1, Do020725.1, Do020743.1, Do020750.1,
Do020759.1, Do020763.1, Do020772.1, Do020782.1, Do020798.1, Do020800.1, Do020804.1, Do020806.1, Do020830.1, Do020851.1, Do020870.1, Do020878.1, Do020885.1, Do020888.1, Do020892.1, Do020907.1, Do020909.1, Do020917.1, Do020931.1, Do020933.1, Do020935.1, Do020943.1, Do020965.1, Do020973.1, Do020988.1,
Do020993.1, Do021000.1, Do021011.1, Do021021.1, Do021028.1, Do021043.1, Do021055.1, Do021056.1, Do021058.1, Do021059.1, Do021062.1, Do021072.1, Do021085.1, Do021096.1, Do021105.1, Do021111.1, Do021136.1, Do021149.1, Do021168.1, Do021171.1, Do021174.1, Do021175.1, Do021183.1, Do021195.1, Do021200.1,
Do021214.1, Do021231.1, Do021236.1, Do021245.1, Do021248.1, Do021254.1, Do021322.1, Do021323.1, Do021339.1, Do021362.1, Do021375.1, Do021403.1, Do021413.1, Do021426.1, Do021430.1, Do021445.1, Do021448.1, Do021449.1, Do021454.1, Do021465.1, Do021470.1, Do021476.1, Do021489.1, Do021491.1, Do021494.1,
Do021507.1, Do021537.1, Do021560.1, Do021567.1, Do021574.1, Do021590.1, Do021593.1, Do021601.1, Do021620.1, Do021622.1, Do021627.1, Do021628.1, Do021645.1, Do021648.1, Do021654.1, Do021666.1, Do021667.1, Do021668.1, Do021669.1, Do021671.1, Do021674.1, Do021684.1, Do021700.1, Do021722.1, Do021730.1,
Do021738.1, Do021739.1, Do021741.1, Do021761.1, Do021765.1, Do021766.1, Do021787.1, Do021800.1, Do021803.1, Do021804.1, Do021827.1, Do021835.1, Do021847.1, Do021858.1, Do021885.1, Do021890.1, Do021901.1, Do021908.1, Do021935.1, Do021951.1, Do021985.1, Do021988.1, Do022003.1, Do022004.1, Do022005.1,
Do022024.1, Do022029.1, Do022037.1, Do022038.1, Do022047.1, Do022063.1, Do022074.1, Do022084.1, Do022140.1, Do022142.1, Do022146.1, Do022206.1, Do022226.1, Do022250.1, Do022261.1, Do022281.1, Do022287.1, Do022304.1, Do022319.1, Do022348.1, Do022349.1, Do022351.1, Do022356.1, Do022385.1, Do022394.1,
Do022408.1, Do022409.1, Do022419.1, Do022439.1, Do022460.1, Do022461.1, Do022470.1, Do022471.1, Do022480.1, Do022490.1, Do022503.1, Do022515.1, Do022517.1, Do022522.1, Do022529.1, Do022545.1, Do022555.1, Do022575.1, Do022592.1, Do022593.1, Do022601.1, Do022606.1, Do022622.1, Do022626.1, Do022637.1,
Do022651.1, Do022681.1, Do022682.1, Do022687.1, Do022693.1, Do022706.1, Do022707.1, Do022709.1, Do022710.1, Do022739.1, Do022765.1, Do022773.1, Do022777.1, Do022786.1, Do022787.1, Do022801.1, Do022804.1, Do022832.1, Do022859.1, Do022861.1, Do022873.1, Do022879.1, Do022898.1, Do022912.1, Do022942.1,
Do022951.1, Do022953.1, Do022955.1, Do022959.1, Do022964.1, Do022990.1, Do023010.1, Do023017.1, Do023029.1, Do023033.1, Do023038.1, Do023040.1, Do023063.1, Do023071.1, Do023072.1, Do023098.1, Do023108.1, Do023132.1, Do023150.1, Do023152.1, Do023167.1, Do023180.1, Do023182.1, Do023185.1, Do023201.1,
Do023206.1, Do023210.1, Do023224.1, Do023240.1, Do023241.1, Do023243.1, Do023247.1, Do023250.1, Do023251.1, Do023253.1, Do023262.1, Do023265.1, Do023275.1, Do023286.1, Do023317.1, Do023318.1, Do023321.1, Do023329.1, Do023334.1, Do023341.1, Do023370.1, Do023382.1, Do023408.1, Do023410.1, Do023415.1,
Do023421.1, Do023434.1, Do023452.1, Do023461.1, Do023463.1, Do023506.1, Do023508.1, Do023528.1, Do023533.1, Do023553.1, Do023555.1, Do023561.1, Do023565.1, Do023575.1, Do023585.1, Do023589.1, Do023590.1, Do023598.1, Do023600.1, Do023606.1, Do023613.1, Do023614.1, Do023616.1, Do023619.1, Do023625.1,
Do023626.1, Do023634.1, Do023635.1, Do023637.1, Do023640.1, Do023650.1, Do023652.1, Do023663.1, Do023667.1, Do023679.1, Do023682.1, Do023684.1, Do023694.1, Do023697.1, Do023703.1, Do023707.1, Do023737.1, Do023741.1, Do023746.1, Do023750.1, Do023768.1, Do023771.1, Do023809.1, Do023810.1, Do023813.1,
Do023816.1, Do023843.1, Do023848.1, Do023896.1, Do023898.1, Do023919.1, Do023922.1, Do023943.1, Do023958.1, Do023973.1, Do024011.1, Do024012.1, Do024015.1, Do024027.1, Do024033.1, Do024047.1, Do024057.1, Do024058.1, Do024063.1, Do024068.1, Do024070.1, Do024089.1, Do024117.1, Do024145.1, Do024160.1,
Do024164.1, Do024185.1, Do024187.1, Do024192.1, Do024208.1, Do024220.1, Do024226.1, Do024232.1, Do024239.1, Do024276.1, Do024298.1, Do024347.1, Do024354.1, Do024380.1, Do024385.1, Do024407.1, Do024413.1, Do024418.1, Do024439.1, Do024470.1, Do024487.1, Do024510.1, Do024523.1, Do024528.1, Do024530.1,
Do024538.1, Do024541.1, Do024594.1, Do024618.1, Do024659.1, Do024669.1, Do024670.1, Do024697.1, Do024707.1, Do024721.1, Do024725.1, Do024729.1, Do024732.1, Do024734.1, Do024735.1, Do024739.1, Do024740.1, Do024752.1, Do024753.1, Do024758.1, Do024768.1, Do024822.1, Do024825.1, Do024826.1, Do024827.1,
Do024832.1, Do024836.1, Do024838.1, Do024846.1, Do024848.1, Do024855.1, Do024867.1, Do024870.1, Do024893.1, Do024897.1, Do024906.1, Do024907.1, Do024910.1, Do024917.1, Do024978.1, Do024988.1, Do024990.1, Do024999.1, Do025004.1, Do025005.1, Do025012.1, Do025026.1, Do025031.1, Do025032.1, Do025037.1,
Do025044.1, Do025047.1, Do025075.1, Do025080.1, Do025126.1, Do025129.1, Do025145.1, Do025148.1, Do025151.1, Do025152.1, Do025198.1, Do025217.1, Do025220.1, Do025221.1, Do025238.1, Do025239.1, Do025260.1, Do025292.1, Do025295.1, Do025296.1, Do025307.1, Do025329.1, Do025369.1, Do025373.1, Do025376.1,
Do025377.1, Do025387.1, Do025402.1, Do025410.1, Do025421.1, Do025424.1, Do025433.1, Do025440.1, Do025448.1, Do025449.1, Do025453.1, Do025482.1, Do025495.1, Do025515.1, Do025520.1, Do025521.1, Do025556.1, Do025561.1, Do025595.1, Do025600.1, Do025611.1, Do025613.1, Do025627.1, Do025635.1, Do025665.1,
Do025668.1, Do025685.1, Do025690.1, Do025708.1, Do025724.1, Do025733.1, Do025770.1, Do025780.1, Do025799.1, Do025812.1, Do025817.1, Do025822.1, Do025846.1, Do025857.1, Do025880.1, Do025896.1, Do025901.1, Do025919.1, Do025926.1, Do025927.1, Do025934.1, Do025937.1, Do025941.1, Do025946.1, Do025949.1,
Do025951.1, Do025963.1, Do025964.1, Do025979.1, Do025983.1, Do026008.1, Do026014.1, Do026031.1, Do026052.1, Do026065.1, Do026073.1, Do026088.1, Do026100.1, Do026101.1, Do026108.1, Do026114.1, Do026115.1, Do026116.1, Do026151.1, Do026175.1, Do026181.1, Do026189.1, Do026209.1, Do026214.1, Do026223.1,
Do026234.1, Do026244.1, Do026256.1, Do026271.1, Do026289.1, Do026290.1, Do026299.1, Do026304.1, Do026315.1, Do026373.1, Do026402.1, Do026405.1, Do026406.1, Do026408.1, Do026410.1, Do026418.1, Do026439.1, Do026452.1, Do026453.1, Do026462.1, Do026464.1, Do026474.1, Do026487.1, Do026491.1, Do026497.1,
Do026499.1, Do026523.1, Do026525.1, Do026526.1, Do026527.1, Do026535.1, Do026542.1, Do026553.1, Do026557.1, Do026564.1, Do026588.1, Do026608.1, Do026619.1, Do026634.1, Do026637.1, Do026639.1, Do026652.1, Do026653.1, Do026658.1, Do026686.1, Do026696.1, Do026703.1, Do026722.1, Do026751.1, Do026759.1,
Do026762.1, Do026763.1, Do026768.1, Do026777.1, Do026783.1, Do026784.1, Do026785.1, Do026805.1, Do026833.1, Do026843.1, Do026844.1, Do026852.1, Do026887.1, Do026889.1, Do026911.1, Do026937.1, Do026956.1, Do026991.1, Do026992.1, Do026996.1, Do027060.1, Do027063.1, Do027065.1, Do027070.1, Do027074.1,
Do027114.1, Do027161.1, Do027186.1, Do027193.1, Do027194.1, Do027218.1, Do027222.1, Do027234.1, Do027235.1, Do027259.1, Do027262.1, Do027263.1, Do027269.1, Do027285.1, Do027286.1, Do027296.1, Do027300.1, Do027319.1, Do027331.1, Do027339.1, Do027354.1, Do027368.1, Do027404.1, Do027414.1, Do027421.1,
Do027431.1, Do027436.1, Do027457.1, Do027461.1, Do027484.1, Do027487.1, Do027491.1, Do027496.1, Do027509.1, Do027534.1, Do027565.1, Do027572.1, Do027577.1, Do027606.1, Do027610.1, Do027614.1, Do027617.1, Do027618.1, Do027658.1, Do027685.1, Do027686.1, Do027736.1, Do027807.1, Do027811.1, Do027816.1,
Do027818.1, Do027852.1, Do027864.1, Do027871.1, Do027905.1, Do027977.1, Do028012.1, Do028013.1, Do028035.1, Do028060.1, Do028074.1, Do028088.1, Do028100.1, Do028119.1, Do028147.1, Do028159.1, Do028170.1, Do028177.1, Do028185.1, Do028191.1, Do028199.1, Do028209.1, Do028210.1, Do028220.1, Do028279.1,
Do028282.1, Do028286.1, Do028332.1, Do028342.1, Do028346.1, Do028354.1, Do028358.1, Do028418.1, Do028431.1, Do028434.1, Do028439.1, Do028440.1, Do028479.1, Do028484.1, Do028490.1, Do028565.1, Do028572.1, Do028600.1, Do028622.1, Do028651.1, Do028670.1, Do028685.1, Do028690.1, Do028795.1, Do028801.1,
Do028811.1, Do028817.1, Do028879.1, Do028890.1, Do028897.1, Do028902.1, Do028916.1, Do028928.1, Do028936.1, Do028937.1, Do028945.1, Do028973.1, Do028994.1, Do028997.1, Do029056.1, Do029078.1, Do029091.1, Do029126.1, Do029155.1, Do029162.1, Do029193.1, Do029256.1, Do029304.1, Do029306.1, Do029412.1,
Do029416.1, Do029486.1, Do029520.1, Do029529.1, Do029576.1, Do029594.1, Do029632.1, Do029685.1, Do029741.1, Do029752.1, Do029754.1, Do029795.1, Do029837.1, Do029844.1, Do029848.1, Do029953.1
